# Chromatin organisation > post-translational histone modification > histone phosphorylation > protein kinase (MLK)

Organism: Beta vulgaris subsp. vulgaris
Source: MapMan bin assignment (MapMan store resource 534)

Genes assigned to this bin (4):
bv2_032650_wwti bv3_056210_sufi bv4_071510_wmrx bv9_212200_kzfq

Identifier: 12.3.3.2
Parent bin: Chromatin organisation > post-translational histone modification > histone phosphorylation
